Organism: Gluconacetobacter tumulicola. Proteins placed by automatic annotation (unreviewed entries).

Sub-pathway: 2-hydroxy-3-oxobutyl phosphate from D-ribulose 5-phosphate
Step 1 of 1: 3,4-dihydroxy-2-butanone-4-phosphate synthase (EC 4.1.99.12); GTP cyclohydrolase II (EC 3.5.4.25). Genes: ribB (HLH29_09725, A0A7W4JE98)
  D-ribulose 5-phosphate = (2S)-2-hydroxy-3-oxobutyl phosphate + formate + H(+) [RHEA:18457]
  GTP + 4 H2O = 2,5-diamino-6-hydroxy-4-(5-phosphoribosylamino)-pyrimidine + formate + 2 phosphate + 3 H(+) [RHEA:23704]

Sub-pathway: riboflavin from 2-hydroxy-3-oxobutyl phosphate and 5-amino-6-(D-ribitylamino)uracil
Step 1 of 2: 6,7-dimethyl-8-ribityllumazine synthase (EC 2.5.1.78). Genes: ribH (HLH29_09730, A0A7W4JE12)
  (2S)-2-hydroxy-3-oxobutyl phosphate + 5-amino-6-(D-ribitylamino)uracil = 6,7-dimethyl-8-(1-D-ribityl)lumazine + phosphate + 2 H2O + H(+) [RHEA:26152]

Not placed at a step:
Other members. Genes: ribD (HLH29_09715, A0A7W4P9W6)

Pathway: riboflavin biosynthesis (cofactor biosynthesis) in Gluconacetobacter tumulicola.
